Glycosaminoglycan degradation - Helicoverpa armigera (cotton bollworm)
KEGG pathway haw00531
Organism: Helicoverpa armigera (cotton bollworm) (Eukaryotes > Animals > Insects > Lepidoptera)
Derived from the reference map by orthology, which does not show that the pathway is active here.
Class: Metabolism > Glycan biosynthesis and metabolism

Heparan sulfate degradation (module M00078, partly present):
Step 1: Heparan sulfate <=> (GlcA)2 (GlcN)1 (GlcNAc)1 (LIdoA)1 (S)4. Heparan sulfate + H2O <=> Heparan sulfate + G13034 (R07811, EC 3.2.1.166). Catalysed by heparanase: Hepa (110374496).
Step 2: (GlcA)2 (GlcN)1 (GlcNAc)1 (LIdoA)1 (S)4 => (GlcA)2 (GlcN)1 (GlcNAc)1 (LIdoA)1 (S)3. G13034 + H2O <=> G13035 + Sulfate (R07812, EC 3.1.6.13). Catalysed by iduronate 2-sulfatase: Ids (110370991).
Step 3: (GlcA)2 (GlcN)1 (GlcNAc)1 (LIdoA)1 (S)3 => (GlcA)2 (GlcN)1 (GlcNAc)1 (S)3. Reaction R07813. No gene is listed for this step.
Step 4: (GlcA)2 (GlcN)1 (GlcNAc)1 (S)3 => (GlcA)2 (GlcN)1 (GlcNAc)1 (S)2. G13036 + H2O <=> G13037 + Sulfate (R07814, EC 3.10.1.1). Catalysed by N-sulfoglucosamine sulfohydrolase: Sgsh (110381460).
Step 5: (GlcA)2 (GlcN)1 (GlcNAc)1 (S)2 => (GlcA)2 (GlcNAc)2 (S)2. Acetyl-CoA + G13037 <=> CoA + G13038 (R07815, EC 2.3.1.78). Catalysed by heparan-alpha-glucosaminide N-acetyltransferase: 110380743.
Step 6: (GlcA)2 (GlcNAc)2 (S)2 => (GlcA)2 (GlcNAc)1 (S)2. Reaction R07816. No gene is listed for this step.
Step 7: (GlcA)2 (GlcNAc)1 (S)2 => (GlcA)2 (GlcNAc)1 (S)1. Reaction R07817. No gene is listed for this step.
Step 8: (GlcA)2 (GlcNAc)1 (S)1 => (GlcA)1 (GlcNAc)1 (S)1. G13040 + H2O <=> G09660 + D-Glucuronate (R07818, EC 3.2.1.31). Catalysed by beta-glucuronidase: 110372780.
Step 9: (GlcA)1 (GlcNAc)1 (S)1 => (GlcA)1 (GlcNAc)1. G09660 + H2O <=> G02632 + Sulfate (R07819, EC 3.1.6.14). Catalysed by N-acetylglucosamine-6-sulfatase: 110373657.

Dermatan sulfate degradation (module M00076, partly present):
Step 1: Dermatan sulfate => (GalNAc)2 (GlcA)1 (LIdoA)1 (S)3. Reaction R07820. No gene is listed for this step.
Step 2: (GalNAc)2 (GlcA)1 (LIdoA)1 (S)3 => (GalNAc)2 (GlcA)1 (LIdoA)1 (S)2. G13041 + H2O <=> G13042 + Sulfate (R07821, EC 3.1.6.13). Catalysed by iduronate 2-sulfatase: Ids.
Step 3: (GalNAc)2 (GlcA)1 (LIdoA)1 (S)2 => (GalNAc)2 (GlcA)1 (S)2. Reaction R07822. No gene is listed for this step.
Step 4: (GalNAc)2 (GlcA)1 (S)2 => (GalNAc)2 (GlcA)1 (S)1. G12336 + H2O <=> G13043 + Sulfate (R07823, EC 3.1.6.12). Catalysed by arylsulfatase B: 110375086.
Step 5: (GalNAc)2 (GlcA)1 (S)1 => DWA-2. G13043 + H2O <=> DWA-2 + N-Acetylgalactosamine (R07824, EC 3.2.1.35). Catalysed by hyaluronoglucosaminidase: 110371171.

Keratan sulfate degradation (module M00079, partly present):
Step 1: Keratan sulfate => (Gal)2 (GlcNAc)2 (S)3. Reaction R07805. No gene is listed for this step.
Step 2: (Gal)2 (GlcNAc)2 (S)3 => (Gal)2 (GlcNAc)2 (S)2. Reaction R07806. No gene is listed for this step.
Step 3: (Gal)2 (GlcNAc)2 (S)2 => (Gal)1 (GlcNAc)2 (S)2. Reaction R07807. No gene is listed for this step.
Step 4: (Gal)1 (GlcNAc)2 (S)2 => (Gal)1 (GlcNAc)2 (S)1. G13073 + H2O <=> G13074 + Sulfate (R07808, EC 3.1.6.14). Catalysed by N-acetylglucosamine-6-sulfatase: 110373657.
Step 5: (Gal)1 (GlcNAc)2 (S)1 => (Gal)1 (GlcNAc)1 (S)1. G13074 + H2O <=> G01391 + N-Acetyl-D-glucosamine (R07809, EC 3.2.1.52). Catalysed by hexosaminidase: Hexo2 (110378367), Hexo1 (110384340), 110384543.
Alternative to steps 4-5: (Gal)1 (GlcNAc)2 (S)2 => (Gal)1 (GlcNAc)1 (S)1. G13073 + H2O <=> G01391 + N-Acetyl-D-glucosamine 6-sulfate (R07810, EC 3.2.1.52). Catalysed by hexosaminidase: Hexo2, Hexo1, 110384543.

Further reactions:
(GalNAc)2 (GlcA)1 (S)2 => DWA-2. G12336 + H2O <=> DWA-2 + N-Acetylgalactosamine 4-sulfate (R07825, EC 3.2.1.35). Catalysed by hyaluronoglucosaminidase: 110371171.
Hyaluronic acid => (GlcA)2 (GlcNAc)2. Hyaluronic acid + H2O <=> Hyaluronic acid + G00526 (R10905, EC 3.2.1.35). Catalysed by hyaluronoglucosaminidase: 110371171.
(GlcA)2 (GlcNAc)2 => (GlcA)1 (GlcNAc)2. G00526 + H2O <=> G00711 + D-Glucuronate (R10830, EC 3.2.1.31). Catalysed by beta-glucuronidase: 110372780.
